One carbon pool by folate - Ectothiorhodospiraceae bacterium BW-2
KEGG pathway ebx00670
Organism: Ectothiorhodospiraceae bacterium BW-2 (Prokaryotes > Bacteria > other Gammaproteobacteria > unclassified Ectothiorhodospiraceae)
Projected from a reference pathway through KEGG orthologs, so not all of it need apply to this organism.
Only part of this genome's gene assignments is listed here.
Class: Metabolism > Metabolism of cofactors and vitamins

Reactions:
* 5,10-Methylenetetrahydrofolate <=> 5,10-Methenyltetrahydrofolate. 5,10-Methylenetetrahydrofolate + NADP+ <=> 5,10-Methenyltetrahydrofolate + NADPH (R01220, EC 1.5.1.5). Catalysed by methylenetetrahydrofolate dehydrogenase (NADP+) / methenyltetrahydrofolate cyclohydrolase: folD (D5085_16940).
* 5,10-Methenyltetrahydrofolate <=> 10-Formyltetrahydrofolate. 5,10-Methenyltetrahydrofolate + H2O <=> 10-Formyltetrahydrofolate + H+ (R01655, EC 3.5.4.9). Catalysed by methylenetetrahydrofolate dehydrogenase (NADP+) / methenyltetrahydrofolate cyclohydrolase: folD.
* Tetrahydrofolate <=> 5,10-Methylenetetrahydrofolate. [Protein]-S8-aminomethyldihydrolipoyllysine + Tetrahydrofolate <=> Dihydrolipoylprotein + 5,10-Methylenetetrahydrofolate + Ammonia (R04125, EC 2.1.2.10). Catalysed by glycine cleavage system T protein (aminomethyltransferase): gcvT (D5085_03440).
* 5,10-Methylenetetrahydrofolate => 5-Methyltetrahydrofolate. 5-Methyltetrahydrofolate + NAD+ <=> 5,10-Methylenetetrahydrofolate + NADH + H+ (R07168, EC 1.5.1.54). Catalysed by methylenetetrahydrofolate reductase (NADH): metF (D5085_08225).
* 5,10-Methenyltetrahydrofolate => Folinic acid. Folinic acid <=> 5,10-Methenyltetrahydrofolate + H2O (R02300, EC 2.1.2.10). Catalysed by glycine cleavage system T protein (aminomethyltransferase): gcvT.
* 10-Formyltetrahydrofolate <=> Tetrahydrofolate. 10-Formyltetrahydrofolate + 1-(5'-Phosphoribosyl)-5-amino-4-imidazolecarboxamide <=> Tetrahydrofolate + 1-(5'-Phosphoribosyl)-5-formamido-4-imidazolecarboxamide (R04560, EC 2.1.2.3). Catalysed by phosphoribosylaminoimidazolecarboxamide formyltransferase / IMP cyclohydrolase: purH (D5085_08175).

Other genes on the map:
* lpdA (D5085_09890): dihydrolipoyl dehydrogenase [K00382; EC 1.8.1.4]
* gcvH (D5085_03435): glycine cleavage system H protein [K02437]
